Thiamine diphosphate biosynthesis in Streptococcus cuniculipharyngis

Class: Cofactor biosynthesis. Proteins placed by automatic annotation (unreviewed entries).

Member: tRNA uracil 4-sulfurtransferase (EC 2.8.1.4). Genes: thiI (FRX57_02485, A0A5C5SGQ9)
  [ThiI sulfur-carrier protein]-S-sulfanyl-L-cysteine + a uridine in tRNA + 2 reduced [2Fe-2S]-[ferredoxin] + ATP + H(+) = [ThiI sulfur-carrier protein]-L-cysteine + a 4-thiouridine in tRNA + 2 oxidized [2Fe-2S]-[ferredoxin] + AMP + diphosphate [RHEA:24176]
  [ThiS sulfur-carrier protein]-C-terminal Gly-Gly-AMP + S-sulfanyl-L-cysteinyl-[cysteine desulfurase] + AH2 = [ThiS sulfur-carrier protein]-C-terminal-Gly-aminoethanethioate + L-cysteinyl-[cysteine desulfurase] + A + AMP + 2 H(+) [RHEA:43340]
